Transport, Inner Membrane in Lysinibacillus macroides DSM 54
Subsystem of EMBL GEMs Lysinibacillus macroides DSM 54, a genome-scale metabolic model of Lysinibacillus macroides DSM 54. It holds 117 reactions and 45 genes.
The model file names no subsystems; reactions are grouped by the subsystem or pathway that their identifiers have in BiGG, VMH, KEGG or MetaCyc, so a group may be only a fragment of its pathway.

reaction | equation | compartment | EC | gene rule | PMID
12DGR120tipp: 1,2 diacylglycerol transport via flipping (periplasm to cytoplasm, n-C12:0) | 1,2-Diacyl-sn-glycerol (didodecanoyl, n-C12:0) [periplasm] → 1,2-Diacyl-sn-glycerol (didodecanoyl, n-C12:0) [cytosol] | several | - | - | -
12DGR140tipp: 1,2 diacylglycerol transport via flipping (periplasm to cytoplasm, n-C14:0) | 1,2-Diacyl-sn-glycerol (ditetradecanoyl, n-C14:0) [periplasm] → 1,2-Diacyl-sn-glycerol (ditetradecanoyl, n-C14:0) [cytosol] | several | - | - | -
12DGR161tipp: 1,2 diacylglycerol transport via flipping (periplasm to cytoplasm, n-C16:1) | 1,2-Diacyl-sn-glycerol (dihexadec-9-enoyl, n-C16:1) [periplasm] → 1,2-Diacyl-sn-glycerol (dihexadec-9-enoyl, n-C16:1) [cytosol] | several | - | - | -
12DGR180tipp: 1,2 diacylglycerol transport via flipping (periplasm to cytoplasm, n-C18:0) | 1,2-Diacyl-sn-glycerol (dioctadecanoyl, n-C18:0) [periplasm] → 1,2-Diacyl-sn-glycerol (dioctadecanoyl, n-C18:0) [cytosol] | several | - | - | -
12DGR181tipp: 1,2 diacylglycerol transport via flipping (periplasm to cytoplasm, n-C18:1) | 1,2-Diacyl-sn-glycerol (dioctadec-11-enoyl, n-C18:1) [periplasm] → 1,2-Diacyl-sn-glycerol (dioctadec-11-enoyl, n-C18:1) [cytosol] | several | - | - | -
2AGPA141tipp: 2-Acyl-sn-glycero-3-phosphatidate (n-C14:1) transporter via facilitated diffusion (periplasm) | 2-tetradec-7-enoyl-sn-glycerol 3-phosphate [periplasm] → 2-tetradec-7-enoyl-sn-glycerol 3-phosphate [cytosol] | several | - | - | -
2AGPE141tipp: 2-Acyl-sn-glycero-3-phosphoethanolamine (n-C14:1) transporter via facilitated diffusion (periplasm) | 2-Acyl-sn-glycero-3-phosphoethanolamine (n-C14:1) [periplasm] → 2-Acyl-sn-glycero-3-phosphoethanolamine (n-C14:1) [cytosol] | several | - | - | -
2AGPE160tipp: 2-Acyl-sn-glycero-3-phosphoethanolamine (n-C16:0) transporter via facilitated diffusion (periplasm) | 2-Acyl-sn-glycero-3-phosphoethanolamine (n-C16:0) [periplasm] → 2-Acyl-sn-glycero-3-phosphoethanolamine (n-C16:0) [cytosol] | several | - | - | -
2AGPE161tipp: 2-Acyl-sn-glycero-3-phosphoethanolamine (n-C16:1) transporter via facilitated diffusion (periplasm) | 2-Acyl-sn-glycero-3-phosphoethanolamine (n-C16:1) [periplasm] → 2-Acyl-sn-glycero-3-phosphoethanolamine (n-C16:1) [cytosol] | several | - | - | -
2AGPE181tipp: 2-Acyl-sn-glycero-3-phosphoethanolamine (n-C18:1) transporter via facilitated diffusion (periplasm) | 2-Acyl-sn-glycero-3-phosphoethanolamine (n-C18:1) [periplasm] → 2-Acyl-sn-glycero-3-phosphoethanolamine (n-C18:1) [cytosol] | several | - | - | -
2AGPG140tipp: 2-Acyl-sn-glycero-3-phosphoglycerol (n-C14:0) transporter via facilitated diffusion (periplasm) | 2-Acyl-sn-glycero-3-phosphoglycerol (n-C14:0) [periplasm] → 2-Acyl-sn-glycero-3-phosphoglycerol (n-C14:0) [cytosol] | several | - | - | -
2AGPG161tipp: 2-Acyl-sn-glycero-3-phosphoglycerol (n-C16:1) transporter via facilitated diffusion (periplasm) | 2-Acyl-sn-glycero-3-phosphoglycerol (n-C16:1) [periplasm] → 2-Acyl-sn-glycero-3-phosphoglycerol (n-C16:1) [cytosol] | several | - | - | -
2DHGLCNkt_tpp: 2DHGLCNkt tpp | H+ [periplasm] + 2-Dehydro-D-gluconate [periplasm] → H+ [cytosol] + 2-Dehydro-D-gluconate [cytosol] | several | - | - | -
3MBt2pp: H+/Isovalerate symport (periplasm) | H+ [periplasm] + 3-Methylbutanoic acid [periplasm] → H+ [cytosol] + 3-Methylbutanoic acid [cytosol] | several | - | WP_053993850.1 | -
3MBt4pp: Na+/Isovalerate symport (periplasm) | Sodium [periplasm] + 3-Methylbutanoic acid [periplasm] → Sodium [cytosol] + 3-Methylbutanoic acid [cytosol] | several | - | WP_053993850.1 | -
4HBALDt2pp: 4-hydroxybenzoaldehyde transport in via proton symport  (periplasm) | H+ [periplasm] + 4-Hydroxybenzaldehyde [periplasm] → H+ [cytosol] + 4-Hydroxybenzaldehyde [cytosol] | several | - | - | -
4HOXPACt2pp: 4 hydroxyphenylacetate transport in via proton symport periplasm | H+ [periplasm] + 4-Hydroxyphenylacetate [periplasm] → H+ [cytosol] + 4-Hydroxyphenylacetate [cytosol] | several | - | WP_053996264.1 | -
ACACt2pp: Acetoacetate transport via proton symport  (periplasm) | Acetoacetate [periplasm] + H+ [periplasm] ⇌ Acetoacetate [cytosol] + H+ [cytosol] | several | - | WP_053993330.1 | -
ACt2rpp: Acetate reversible transport via proton symport (periplasm) | Acetate [periplasm] + H+ [periplasm] ⇌ Acetate [cytosol] + H+ [cytosol] | several | - | WP_053993850.1 | -
ACt4pp: Na+/Acetate symport (periplasm) | Acetate [periplasm] + Sodium [periplasm] ⇌ Acetate [cytosol] + Sodium [cytosol] | several | - | WP_053993850.1 | -
ALAALAabcpp: D-alanyl-D-alanine (DalaDala) transport via ABC system (periplasm) | ATP [cytosol] + H2O [cytosol] + D-Alanyl-D-alanine [periplasm] → ADP [cytosol] + D-Alanyl-D-alanine [cytosol] + H+ [cytosol] + Phosphate [cytosol] | several | - | (WP_053995535.1 and WP_053995537.1 and WP_053995538.1 and WP_053995539.1 and WP_053996664.1) or (WP_053995535.1 and WP_053995537.1 and WP_053995539.1 and WP_053996664.1 and WP_053996667.1) | -
ALAt2pp: L-alanine transport in via proton symport (periplasm) | L-Alanine [periplasm] + H+ [periplasm] → L-Alanine [cytosol] + H+ [cytosol] | several | - | WP_053994410.1 | -
ARGabcpp: L-arginine transport via ABC system (periplasm) | ATP [cytosol] + H2O [cytosol] + L-Arginine [periplasm] → ADP [cytosol] + L-Arginine [cytosol] + H+ [cytosol] + Phosphate [cytosol] | several | 3.6.3.21 | WP_053996016.1 and WP_053996017.1 | -
ASO3t4pp: Arsenite transporter via sodium antiport (periplasm) | Arsenite [cytosol] + Sodium [periplasm] → Sodium [cytosol] + Arsenite [periplasm] | several | - | WP_016993623.1 | -
ASPt2pp: L-aspartate transport in via proton symport (periplasm) | L-Aspartate [periplasm] + H+ [periplasm] → L-Aspartate [cytosol] + H+ [cytosol] | several | - | WP_053995243.1 | -
BALAt2pp: Beta-alanine transport in via proton symport (periplasm) | Beta-Alanine [periplasm] + H+ [periplasm] → Beta-Alanine [cytosol] + H+ [cytosol] | several | - | WP_053994410.1 | -
BTOHt2rpp: Butanol transport via proton symport (periplasm) | H+ [periplasm] + Butanol [periplasm] ⇌ H+ [cytosol] + Butanol [cytosol] | several | - | - | -
BUTSO3abcpp: Butanesulfonate transport via ABC system (periplasm) | ATP [cytosol] + H2O [cytosol] + Butanesulfonate [periplasm] → ADP [cytosol] + Butanesulfonate [cytosol] + H+ [cytosol] + Phosphate [cytosol] | several | - | - | -
BUTt2rpp: Butyrate transport via proton symport, reversible (periplasm) | Butyrate (n-C4:0) [periplasm] + H+ [periplasm] ⇌ Butyrate (n-C4:0) [cytosol] + H+ [cytosol] | several | - | WP_053993330.1 or WP_053993850.1 | -
BUTt4pp: Butyrate transport via sodium symport (periplasm) | Butyrate (n-C4:0) [periplasm] + Sodium [periplasm] → Butyrate (n-C4:0) [cytosol] + Sodium [cytosol] | several | - | WP_053993850.1 | -
BZALt2pp: Benzaldehyde transport in via proton symport (periplasm) | H+ [periplasm] + Benzaldehyde [periplasm] → H+ [cytosol] + Benzaldehyde [cytosol] | several | - | - | -
BZt1pp: Benzoate transport in via proton symport (periplasm) | H+ [periplasm] + Benzoate [periplasm] → H+ [cytosol] + Benzoate [cytosol] | several | - | WP_053996925.1 | -
CATECHOLtpp: Catechol transport via diffusion   periplasm | Catechol [periplasm] ⇌ Catechol [cytosol] | several | - | - | -
CGLYabcpp: L-Cysteinylglycine (Cys-Gly) transport via ABC system (periplasm) | ATP [cytosol] + H2O [cytosol] + Cys-Gly [periplasm] → ADP [cytosol] + Cys-Gly [cytosol] + H+ [cytosol] + Phosphate [cytosol] | several | - | (WP_053995535.1 and WP_053995537.1 and WP_053995538.1 and WP_053995539.1 and WP_053996664.1) or (WP_053995535.1 and WP_053995537.1 and WP_053995539.1 and WP_053996664.1 and WP_053996667.1) | -
CITt7pp: Citrate transport via succinate antiport (periplasm) | Succinate [cytosol] + Citrate [periplasm] → Citrate [cytosol] + Succinate [periplasm] | several | - | WP_053993298.1 | -
CO2tpp: CO2 transporter via diffusion (periplasm) | CO2 [periplasm] ⇌ CO2 [cytosol] | several | - | none (spontaneous) | -
CRNt2rpp: L-carnitine outward transport (H+ antiport) | L-Carnitine [periplasm] + H+ [periplasm] ⇌ L-Carnitine [cytosol] + H+ [cytosol] | several | - | - | -
CRO4abcpp: Chromate transport via ABC system (periplasm) | ATP [cytosol] + H2O [cytosol] + Chromate [periplasm] → ADP [cytosol] + H+ [cytosol] + Phosphate [cytosol] + Chromate [cytosol] | several | - | WP_053994988.1 and WP_053994989.1 and WP_053994990.1 and WP_053994991.1 | -
DALAt2pp: D-alanine transport in via proton symport (periplasm) | D-Alanine [periplasm] + H+ [periplasm] → D-Alanine [cytosol] + H+ [cytosol] | several | - | WP_053994410.1 | -
DSERt2pp: D-serine transport in via proton symport (periplasm) | H+ [periplasm] + D-Serine [periplasm] → H+ [cytosol] + D-Serine [cytosol] | several | - | WP_053994410.1 | -
ETHSO3abcpp: Ethanesulfonate transport via ABC system (periplasm) | ATP [cytosol] + H2O [cytosol] + Ethanesulfonate [periplasm] → ADP [cytosol] + Ethanesulfonate [cytosol] + H+ [cytosol] + Phosphate [cytosol] | several | - | - | -
ETOHtrpp: Ethanol reversible transport via diffusion (periplasm) | Ethanol [periplasm] ⇌ Ethanol [cytosol] | several | - | none (spontaneous) | -
FE2Gabcpp: Iron (II) transport via ABC system (GTP) (periplasm) | GTP [cytosol] + H2O [cytosol] + Fe2+ [periplasm] → Fe2+ [cytosol] + GDP [cytosol] + H+ [cytosol] + Phosphate [cytosol] | several | - | WP_053993904.1 | -
FE3Gabcpp: Iron (III) transport via ABC system (GTP) (periplasm) | GTP [cytosol] + H2O [cytosol] + Fe3+ [periplasm] → Fe3+ [cytosol] + GDP [cytosol] + H+ [cytosol] + Phosphate [cytosol] | several | - | WP_053993904.1 | -
FEENTER2tpp: Enterochelin transport2 via ABC system periplasm | ATP [cytosol] + Enterochelin [cytosol] + H2O [cytosol] → ADP [cytosol] + H+ [cytosol] + Phosphate [cytosol] + Enterochelin [periplasm] | several | - | WP_083448531.1 | -
G3PEabcpp: Sn-glycerol-3-phosphoethanolamine transport via ABC system (periplasm) | ATP [cytosol] + H2O [cytosol] + Sn-Glycero-3-phosphoethanolamine [periplasm] → ADP [cytosol] + Sn-Glycero-3-phosphoethanolamine [cytosol] + H+ [cytosol] + Phosphate [cytosol] | several | - | - | -
G3PGabcpp: Sn-glycerol-3-phosphoglycerol transport via ABC system (periplasm) | ATP [cytosol] + H2O [cytosol] + Glycerophosphoglycerol [periplasm] → ADP [cytosol] + Glycerophosphoglycerol [cytosol] + H+ [cytosol] + Phosphate [cytosol] | several | - | - | -
GALt2pp: D-galactose transport in via proton symport (periplasm) | D-Galactose [periplasm] + H+ [periplasm] → D-Galactose [cytosol] + H+ [cytosol] | several | - | WP_053995913.1 | -
GALURt2rpp: D-galacturonate transport via proton symport, reversible (periplasm) | D-Galacturonate [periplasm] + H+ [periplasm] ⇌ D-Galacturonate [cytosol] + H+ [cytosol] | several | - | WP_053993369.1 | -
GLCt2pp: D-glucose transport in via proton symport (periplasm) | D-Glucose [periplasm] + H+ [periplasm] → D-Glucose [cytosol] + H+ [cytosol] | several | - | WP_053995913.1 | -
GLCURt2rpp: D-glucuronate transport via proton symport, reversible (periplasm) | D-Glucuronate [periplasm] + H+ [periplasm] ⇌ D-Glucuronate [cytosol] + H+ [cytosol] | several | - | WP_053993369.1 | -
GLUt2rpp: L-glutamate transport via proton symport, reversible (periplasm) | L-Glutamate [periplasm] + H+ [periplasm] ⇌ L-Glutamate [cytosol] + H+ [cytosol] | several | - | WP_053995243.1 | -
GLUABUTt7pp: 4-aminobutyrate/glutamate antiport (periplasm) | 4-Aminobutanoate [cytosol] + L-Glutamate [periplasm] ⇌ L-Glutamate [cytosol] + 4-Aminobutanoate [periplasm] | several | - | - | -
ABUTt2pp: 4-aminobutyrate transport in via proton symport (periplasm) | 4-Aminobutanoate [periplasm] + H+ [periplasm] → 4-Aminobutanoate [cytosol] + H+ [cytosol] | several | - | WP_053996094.1 | -
GLYCLTt2rpp: Glycolate transport via proton symport, reversible (periplasm) | Glycolate [periplasm] + H+ [periplasm] ⇌ Glycolate [cytosol] + H+ [cytosol] | several | - | - | -
GLYCLTt4pp: Glycolate transport via sodium symport (periplasm) | Glycolate [periplasm] + Sodium [periplasm] → Glycolate [cytosol] + Sodium [cytosol] | several | - | WP_053993850.1 | -
GLYCtpp: Glycerol transport via channel (periplasm) | Glycerol [cytosol] ⇌ Glycerol [periplasm] | several | - | none (spontaneous) | -
GLYt2pp: Glycine transport in via proton symport (periplasm) | Glycine [periplasm] + H+ [periplasm] → Glycine [cytosol] + H+ [cytosol] | several | - | WP_053994410.1 | -
H2Otpp: H2O transport via diffusion (periplasm) | H2O [periplasm] ⇌ H2O [cytosol] | several | - | none (spontaneous) | -
H2tpp: Hydrogen transport diffusion (periplasm) | H2 [periplasm] ⇌ H2 [cytosol] | several | - | none (spontaneous) | -
HEXt2rpp: Hexanoate transport via proton symport, reversible (periplasm) | H+ [periplasm] + Hexanoate (n-C6:0) [periplasm] ⇌ H+ [cytosol] + Hexanoate (n-C6:0) [cytosol] | several | - | WP_053993330.1 | -
HISabcpp: L-histidine transport via ABC system (periplasm) | ATP [cytosol] + H2O [cytosol] + L-Histidine [periplasm] → ADP [cytosol] + H+ [cytosol] + L-Histidine [cytosol] + Phosphate [cytosol] | several | 3.6.3.21 | WP_053996016.1 and WP_053996017.1 | -
HISt2rpp: L-histidine reversible transport via proton symport (periplasm) | H+ [periplasm] + L-Histidine [periplasm] ⇌ H+ [cytosol] + L-Histidine [cytosol] | several | - | WP_053996094.1 | -
ISETACabcpp: Isethionate transport via ABC system (periplasm) | ATP [cytosol] + H2O [cytosol] + Isethionic acid [periplasm] → ADP [cytosol] + H+ [cytosol] + Isethionic acid [cytosol] + Phosphate [cytosol] | several | - | - | -
LALALGLUtpp: L-alanyl-L-glutamate transport in via proton symport (periplasm) | L-alanine-L-glutamate [periplasm] + H+ [periplasm] → L-alanine-L-glutamate [cytosol] + H+ [cytosol] | several | - | WP_053996905.1 | -
LCTSt3ipp: Lactose transport via proton aniport (periplasm) | Lactose [cytosol] + H+ [periplasm] → H+ [cytosol] + Lactose [periplasm] | several | - | WP_053994637.1 | -
MEOHtrpp: Methanol reversible transport via diffusion (periplasm) | Methanol [periplasm] ⇌ Methanol [cytosol] | several | - | none (spontaneous) | -
OXFOt4pp: Oxalate:Formate antiporter (periplasm) | Formate [cytosol] + Oxalate [periplasm] ⇌ Oxalate [cytosol] + Formate [periplasm] | several | - | WP_053996638.1 | -
PA120abcpp: Phosphatidate transport via ABC system (n-C12:0, periplasm) | ATP [cytosol] + H2O [cytosol] + 1,2-didodecanoyl-sn-glycerol 3-phosphate [cytosol] → ADP [cytosol] + H+ [cytosol] + Phosphate [cytosol] + 1,2-didodecanoyl-sn-glycerol 3-phosphate [periplasm] | several | - | WP_053995198.1 or WP_053995534.1 | -
PA140abcpp: Phosphatidate transport via ABC system (n-C14:0, periplasm) | ATP [cytosol] + H2O [cytosol] + 1,2-ditetradecanoyl-sn-glycerol 3-phosphate [cytosol] → ADP [cytosol] + H+ [cytosol] + Phosphate [cytosol] + 1,2-ditetradecanoyl-sn-glycerol 3-phosphate [periplasm] | several | - | WP_053995198.1 or WP_053995534.1 | -
PA141abcpp: Phosphatidate transport via ABC system (n-C14:1, periplasm) | ATP [cytosol] + H2O [cytosol] + 1,2-ditetradec-7-enoyl-sn-glycerol 3-phosphate [cytosol] → ADP [cytosol] + H+ [cytosol] + Phosphate [cytosol] + 1,2-ditetradec-7-enoyl-sn-glycerol 3-phosphate [periplasm] | several | - | WP_053995198.1 or WP_053995534.1 | -
PA160abcpp: Phosphatidate transport via ABC system (n-C16:0, periplasm) | ATP [cytosol] + H2O [cytosol] + 1,2-dihexadecanoyl-sn-glycerol 3-phosphate [cytosol] → ADP [cytosol] + H+ [cytosol] + Phosphate [cytosol] + 1,2-dihexadecanoyl-sn-glycerol 3-phosphate [periplasm] | several | - | WP_053995198.1 or WP_053995534.1 | -
PA161abcpp: Phosphatidate transport via ABC system (n-C16:1, periplasm) | ATP [cytosol] + H2O [cytosol] + 1,2-dihexadec-9-enoyl-sn-glycerol 3-phosphate [cytosol] → ADP [cytosol] + H+ [cytosol] + Phosphate [cytosol] + 1,2-dihexadec-9-enoyl-sn-glycerol 3-phosphate [periplasm] | several | - | WP_053995198.1 or WP_053995534.1 | -
PA180abcpp: Phosphatidate transport via ABC system (n-C18:0, periplasm) | ATP [cytosol] + H2O [cytosol] + 1,2-dioctadecanoyl-sn-glycerol 3-phosphate [cytosol] → ADP [cytosol] + H+ [cytosol] + Phosphate [cytosol] + 1,2-dioctadecanoyl-sn-glycerol 3-phosphate [periplasm] | several | - | WP_053995198.1 or WP_053995534.1 | -
PA181abcpp: Phosphatidate transport via ABC system (n-C18:1, periplasm) | ATP [cytosol] + H2O [cytosol] + 1,2-dioctadec-11-enoyl-sn-glycerol 3-phosphate [cytosol] → ADP [cytosol] + H+ [cytosol] + Phosphate [cytosol] + 1,2-dioctadec-11-enoyl-sn-glycerol 3-phosphate [periplasm] | several | - | WP_053995198.1 or WP_053995534.1 | -
PE120abcpp: Phosphatidylethanolamine transport via ABC system (n-C12:0, periplasm) | ATP [cytosol] + H2O [cytosol] + Phosphatidylethanolamine (didodecanoyl, n-C12:0) [cytosol] → ADP [cytosol] + H+ [cytosol] + Phosphate [cytosol] + Phosphatidylethanolamine (didodecanoyl, n-C12:0) [periplasm] | several | - | WP_053994577.1 or WP_053995198.1 or WP_053995534.1 | -
PE140abcpp: Phosphatidylethanolamine transport via ABC system (n-C14:0, periplasm) | ATP [cytosol] + H2O [cytosol] + Phosphatidylethanolamine (ditetradecanoyl, n-C14:0) [cytosol] → ADP [cytosol] + H+ [cytosol] + Phosphate [cytosol] + Phosphatidylethanolamine (ditetradecanoyl, n-C14:0) [periplasm] | several | - | WP_053995198.1 or WP_053995534.1 | -
PE141abcpp: Phosphatidylethanolamine transport via ABC system (n-C14:1, periplasm) | ATP [cytosol] + H2O [cytosol] + Phosphatidylethanolamine (ditetradec-7-enoyl, n-C14:1) [cytosol] → ADP [cytosol] + H+ [cytosol] + Phosphate [cytosol] + Phosphatidylethanolamine (ditetradec-7-enoyl, n-C14:1) [periplasm] | several | - | WP_053995198.1 or WP_053995534.1 | -
PE160abcpp: Phosphatidylethanolamine transport via ABC system (n-C16:0, periplasm) | ATP [cytosol] + H2O [cytosol] + Phosphatidylethanolamine (dihexadecanoyl, n-C16:0) [cytosol] → ADP [cytosol] + H+ [cytosol] + Phosphate [cytosol] + Phosphatidylethanolamine (dihexadecanoyl, n-C16:0) [periplasm] | several | - | WP_053994577.1 or WP_053995198.1 or WP_053995534.1 | -
PE161abcpp: Phosphatidylethanolamine transport via ABC system (n-C16:1, periplasm) | ATP [cytosol] + H2O [cytosol] + Phosphatidylethanolamine (dihexadec-9enoyl, n-C16:1) [cytosol] → ADP [cytosol] + H+ [cytosol] + Phosphate [cytosol] + Phosphatidylethanolamine (dihexadec-9enoyl, n-C16:1) [periplasm] | several | - | WP_053994577.1 or WP_053995198.1 or WP_053995534.1 | -
PE180abcpp: Phosphatidylethanolamine transport via ABC system (n-C18:0, periplasm) | ATP [cytosol] + H2O [cytosol] + Phosphatidylethanolamine (dioctadecanoyl, n-C18:0) [cytosol] → ADP [cytosol] + H+ [cytosol] + Phosphate [cytosol] + Phosphatidylethanolamine (dioctadecanoyl, n-C18:0) [periplasm] | several | - | WP_053994577.1 or WP_053995198.1 or WP_053995534.1 | -
PE181abcpp: Phosphatidylethanolamine transport via ABC system (n-C18:1, periplasm) | ATP [cytosol] + H2O [cytosol] + Phosphatidylethanolamine (dioctadec-11-enoyl, n-C18:1) [cytosol] → ADP [cytosol] + H+ [cytosol] + Phosphate [cytosol] + Phosphatidylethanolamine (dioctadec-11-enoyl, n-C18:1) [periplasm] | several | - | WP_053994577.1 or WP_053995198.1 or WP_053995534.1 | -
PGP120abcpp: Phosphatidylglycerophosphate transport via ABC system (n-C12:0, periplasm) | ATP [cytosol] + H2O [cytosol] + Phosphatidylglycerophosphate (didodecanoyl, n-C12:0) [cytosol] → ADP [cytosol] + H+ [cytosol] + Phosphate [cytosol] + Phosphatidylglycerophosphate (didodecanoyl, n-C12:0) [periplasm] | several | - | WP_053994577.1 or WP_053995198.1 or WP_053995534.1 | -
PGP140abcpp: Phosphatidylglycerophosphate transport via ABC system (n-C14:0, periplasm) | ATP [cytosol] + H2O [cytosol] + Phosphatidylglycerophosphate (ditetradecanoyl, n-C14:0) [cytosol] → ADP [cytosol] + H+ [cytosol] + Phosphate [cytosol] + Phosphatidylglycerophosphate (ditetradecanoyl, n-C14:0) [periplasm] | several | - | WP_053995198.1 or WP_053995534.1 | -
PGP161abcpp: Phosphatidylglycerophosphate transport via ABC system (n-C16:1, periplasm) | ATP [cytosol] + H2O [cytosol] + Phosphatidylglycerophosphate (dihexadec-9-enoyl, n-C16:1) [cytosol] → ADP [cytosol] + H+ [cytosol] + Phosphate [cytosol] + Phosphatidylglycerophosphate (dihexadec-9-enoyl, n-C16:1) [periplasm] | several | - | WP_053994577.1 or WP_053995198.1 or WP_053995534.1 | -
PGP180abcpp: Phosphatidylglycerophosphate transport via ABC system (n-C18:0, periplasm) | ATP [cytosol] + H2O [cytosol] + Phosphatidylglycerophosphate (dioctadecanoyl, n-C18:0) [cytosol] → ADP [cytosol] + H+ [cytosol] + Phosphate [cytosol] + Phosphatidylglycerophosphate (dioctadecanoyl, n-C18:0) [periplasm] | several | - | WP_053994577.1 or WP_053995198.1 or WP_053995534.1 | -
PIt7ipp: Phosphate transport in via three Na+ symporter (periplasm) | 3 Sodium [periplasm] + Phosphate [periplasm] → 3 Sodium [cytosol] + Phosphate [cytosol] | several | - | WP_053995051.1 | -
PNTOt4pp: Pantothenate sodium symporter (periplasm) | Sodium [periplasm] + (R)-Pantothenate [periplasm] → Sodium [cytosol] + (R)-Pantothenate [cytosol] | several | - | WP_053995692.1 | -
PPAt2pp: H+/Propionate symporter (periplasm) | H+ [periplasm] + Propionate (n-C3:0) [periplasm] → H+ [cytosol] + Propionate (n-C3:0) [cytosol] | several | - | WP_053993850.1 | -
PPAt4pp: Na+/Propionate symporter (periplasm) | Sodium [periplasm] + Propionate (n-C3:0) [periplasm] → Sodium [cytosol] + Propionate (n-C3:0) [cytosol] | several | - | WP_053993850.1 | -
PROGLYabcpp: L-Prolinylglycine (Pro-Gly) transport via ABC system (periplasm) | ATP [cytosol] + H2O [cytosol] + L-Prolinylglycine [periplasm] → ADP [cytosol] + H+ [cytosol] + Phosphate [cytosol] + L-Prolinylglycine [cytosol] | several | - | (WP_053995535.1 and WP_053995537.1 and WP_053995538.1 and WP_053995539.1 and WP_053996664.1) or (WP_053995535.1 and WP_053995537.1 and WP_053995539.1 and WP_053996664.1 and WP_053996667.1) | -
PTRCabcpp: Putrescine transport via ABC system (periplasm) | ATP [cytosol] + H2O [cytosol] + Putrescine [periplasm] → ADP [cytosol] + H+ [cytosol] + Phosphate [cytosol] + Putrescine [cytosol] | several | 3.6.3.31 | WP_053993536.1 | -
PYRt2rpp: Pyruvate reversible transport via proton symport (periplasm) | H+ [periplasm] + Pyruvate [periplasm] ⇌ H+ [cytosol] + Pyruvate [cytosol] | several | - | WP_053993850.1 | -
PYRt4pp: Pyruvate transport via sodium symport | Sodium [periplasm] + Pyruvate [periplasm] → Sodium [cytosol] + Pyruvate [cytosol] | several | - | WP_053993850.1 | -
RIBabcpp: D-ribose transport via ABC system (periplasm) | ATP [cytosol] + H2O [cytosol] + D-Ribose [periplasm] → ADP [cytosol] + H+ [cytosol] + Phosphate [cytosol] + D-Ribose [cytosol] | several | 3.6.3.17 | WP_053994151.1 | -
SERt2rpp: L-serine reversible transport via proton symport (periplasm) | H+ [periplasm] + L-Serine [periplasm] ⇌ H+ [cytosol] + L-Serine [cytosol] | several | - | - | -
SERt4pp: L-serine via sodium symport (periplasm) | Sodium [periplasm] + L-Serine [periplasm] → Sodium [cytosol] + L-Serine [cytosol] | several | - | WP_053994689.1 | -
SO3abcpp: Sulfite transport via ABC system (periplasm) | ATP [cytosol] + H2O [cytosol] + Sulfite [periplasm] → ADP [cytosol] + H+ [cytosol] + Phosphate [cytosol] + Sulfite [cytosol] | several | - | WP_053994988.1 and WP_053994989.1 and WP_053994990.1 and WP_053994991.1 | -
SULFACabcpp: Sulfoacetate transport via ABC system (periplasm) | ATP [cytosol] + H2O [cytosol] + Sulfoacetate [periplasm] → ADP [cytosol] + H+ [cytosol] + Phosphate [cytosol] + Sulfoacetate [cytosol] | several | - | - | -
THRt4pp: L-threonine  via sodium symport (periplasm) | Sodium [periplasm] + L-Threonine [periplasm] → Sodium [cytosol] + L-Threonine [cytosol] | several | - | WP_053994689.1 | -
TYRt2rpp: L-tyrosine reversible transport via proton symport (periplasm) | H+ [periplasm] + L-Tyrosine [periplasm] ⇌ H+ [cytosol] + L-Tyrosine [cytosol] | several | - | WP_053996094.1 | -
UHBZ1t_pp: UHBZ1t LPAREN pp RPAREN | H+ [periplasm] + 4-Hydroxybenzoate [periplasm] ⇌ 4-Hydroxybenzoate [cytosol] + H+ [cytosol] | several | - | WP_053993431.1 | -
ARBt2rpp: L-arabinose transport via proton symport (periplasm) | L-Arabinose [periplasm] + H+ [periplasm] ⇌ L-Arabinose [cytosol] + H+ [cytosol] | several | - | WP_053995913.1 | -
ARBt3ipp: L-arabinose transport via proton antiport (periplasm) | L-Arabinose [cytosol] + H+ [periplasm] → H+ [cytosol] + L-Arabinose [periplasm] | several | - | WP_053994637.1 | -
ASO4rt2rpp: Arsenate reversible transport via symport (periplasm) | H+ [periplasm] + Arsenate [periplasm] ⇌ Arsenate [cytosol] + H+ [cytosol] | several | - | - | -
ASO4t4pp: Arsenate transporter via sodium antiport (periplasm) | Arsenate [cytosol] + Sodium [periplasm] → Sodium [cytosol] + Arsenate [periplasm] | several | - | WP_016993623.1 | -
CYSabcpp: L-cysteine uptake via ABC system (periplasm) | ATP [cytosol] + H2O [cytosol] + L-Cysteine [periplasm] → ADP [cytosol] + L-Cysteine [cytosol] + H+ [cytosol] + Phosphate [cytosol] | several | 3.6.3.21 | WP_053996015.1 and WP_053996727.1 and WP_053997170.1 | -
CYStpp: L-cysteine export via facilitated transport | L-Cysteine [cytosol] → L-Cysteine [periplasm] | several | - | WP_053995196.1 | -
DARBabcpp: D-arabinose transport via ABC system (periplasm) | ATP [cytosol] + H2O [cytosol] + D Arabinose [periplasm] → ADP [cytosol] + H+ [cytosol] + Phosphate [cytosol] + D Arabinose [cytosol] | several | - | - | -
DARBt3ipp: D-arabinose transport via proton antiport (periplasm) | H+ [periplasm] + D Arabinose [cytosol] → H+ [cytosol] + D Arabinose [periplasm] | several | - | WP_053996783.1 | -
GTHRDabc2pp: Glutathione export via ABC system (cytoplasm to periplasm) | ATP [cytosol] + Reduced glutathione [cytosol] + H2O [cytosol] → ADP [cytosol] + H+ [cytosol] + Phosphate [cytosol] + Reduced glutathione [periplasm] | several | - | WP_053994626.1 | -
GTHRDabcpp: Reduced glutathione via ABC system (periplasm) | ATP [cytosol] + H2O [cytosol] + Reduced glutathione [periplasm] → ADP [cytosol] + Reduced glutathione [cytosol] + H+ [cytosol] + Phosphate [cytosol] | several | - | - | -
LYSabcpp: L-lysine transport via ABC system (periplasm) | ATP [cytosol] + H2O [cytosol] + L-Lysine [periplasm] → ADP [cytosol] + H+ [cytosol] + L-Lysine [cytosol] + Phosphate [cytosol] | several | 3.6.3.21 | WP_053996016.1 and WP_053996017.1 | -
LYSt3pp: L-lysine transport out via proton antiport (cytoplasm to periplasm) | L-Lysine [cytosol] + H+ [periplasm] → H+ [cytosol] + L-Lysine [periplasm] | several | - | WP_053996709.1 | -
LYSt2pp: L-lysine transport in via proton symport (periplasm) | H+ [periplasm] + L-Lysine [periplasm] → H+ [cytosol] + L-Lysine [cytosol] | several | - | WP_053993403.1 | -
MELIBt2pp: Melibiose transport in via symport (periplasm) | H+ [periplasm] + Melibiose [periplasm] → H+ [cytosol] + Melibiose [cytosol] | several | - | - | -
MELIBt3ipp: Melibiose transport in via antiport (periplasm) | Melibiose [cytosol] + H+ [periplasm] → H+ [cytosol] + Melibiose [periplasm] | several | - | WP_053994637.1 | -